Organism: Solanum tuberosum
Source: MapMan bin assignment (PLAZA 5.0)

Genes assigned to this bin (1):
- PGSC0003DMG400010518

MapMan bin: Coenzyme metabolism > FMN/FAD biosynthesis > pyrimidine reductase (PyrR)
Identifier: 7.10.5
Parent bin: Coenzyme metabolism > FMN/FAD biosynthesis
